Organism: Agrobacterium deltaense NCPPB 1641. Proteins placed by automatic annotation (unreviewed entries).

Member: lipid IVA 3-deoxy-D-manno-octulosonic acid transferase (EC 2.4.99.12). Genes: kdtA (AGR7A_Cc270061, A0A1S7TPA3)
  lipid IVA (E. coli) + CMP-3-deoxy-beta-D-manno-octulosonate = alpha-Kdo-(2->6)-lipid IVA (E. coli) + CMP + H(+) [RHEA:28066]

Pathway: LPS core biosynthesis (bacterial outer membrane biogenesis) in Agrobacterium deltaense NCPPB 1641.
